Molybdopterin biosynthesis in Radiobacillus deserti TKL69

Genome GCF_007301515.1 (Bacilli); 1 of 12 orthologous groups present.

- ThiF, Molybdopterin biosynthesis adenylyltransferase (COG0476; EC 2.7.7.80): FN924_RS04425 (WP_143892234.1, 339 aa)
Not found in this genome: ModA (COG0725), ModB (COG4149), ModC (COG4148), MoaA (COG2896), MoaC (COG0315), MoaE (COG0314), MoaD (COG1977), MobA (COG0746), MobB (COG1763), MoeA (COG0303), MoaB (COG0521)
